Polaribacter sp. AHE13PA

Carbohydrate-active enzymes of this genome, by CAZy family (locus or protein name [GenBank protein]).
Taxonomy ID: 2745562
Lineage: cellular organisms; Bacteria; Pseudomonadati; FCB group; Bacteroidota/Chlorobiota group; Bacteroidota; Flavobacteriia; Flavobacteriales; Flavobacteriaceae; Polaribacter; unclassified Polaribacter
Glycoside Hydrolases (GH) in 60 proteins; GlycosylTransferases (GT) in 61 proteins; Polysaccharide Lyases (PL) in 7 proteins; Carbohydrate Esterases (CE) in 4 proteins; Carbohydrate-Binding Modules (CBM) in 15 proteins

GH2
  H0I28_14395 [QXP66356.1]
  H0I28_15870 [QXP66620.1]
GH2+CBM35
  H0I28_14400 [QXP68773.1]
GH3
  H0I28_12625 (BglX) [QXP66031.1]
  H0I28_15350 [QXP66520.1]
  H0I28_01125 [QXP68646.1]
  H0I28_07100 [QXP68260.1]
  H0I28_07105 [QXP68261.1]
GH5
  H0I28_03585 [QXP67596.1]
GH13
  H0I28_09490 (PulA) [QXP65456.1]
  H0I28_10715 [QXP65681.1]
  H0I28_03480 [QXP67576.1]
  H0I28_03490 [QXP67578.1]
  H0I28_03495 [QXP67579.1]
GH17
  H0I28_03665 [QXP67612.1]
GH18
  H0I28_15355 [QXP66521.1]
GH23
  H0I28_06420 [QXP68133.1]
GH23+CBM50
  H0I28_12400 [QXP65987.1]
GH29
  H0I28_10030 [QXP65557.1]
  H0I28_10005 [QXP65552.1]
  H0I28_10040 [QXP68723.1]
GH30
  H0I28_14610 [QXP66394.1]
  H0I28_09670 [QXP65490.1]
  H0I28_03660 [QXP67611.1]
  H0I28_03670 [QXP67613.1]
GH31
  H0I28_10725 [QXP65683.1]
  H0I28_03485 [QXP67577.1]
GH36
  H0I28_14580 (fragment) [QXP66388.1]
GH43
  H0I28_12630 [QXP66032.1]
GH43+CBM91
  H0I28_14540 [QXP66380.1]
GH65
  H0I28_03475 [QXP67575.1]
GH73+CBM50
  H0I28_09755 [QXP65505.1]
GH81+CBM6
  H0I28_06825 [QXP68212.1]
GH95
  H0I28_09955 [QXP65543.1]
  H0I28_14550 [QXP66382.1]
GH97
  H0I28_05810 [QXP68016.1]
  H0I28_14475 [QXP68774.1]
GH107
  H0I28_09940 [QXP65540.1]
  H0I28_09905 [QXP65533.1]
GH113
  H0I28_09700 [QXP65496.1]
GH117
  H0I28_14510 [QXP66376.1]
  H0I28_14570 [QXP66386.1]
  H0I28_14485 [QXP66372.1]
  H0I28_14525 [QXP66378.1]
  H0I28_14535 [QXP68777.1]
GH128
  H0I28_14445 [QXP66365.1]
  H0I28_14440 [QXP66364.1]
GH144
  H0I28_12615 [QXP66029.1]
GH149
  H0I28_03655 [QXP67610.1]
GH168
  H0I28_09910 (fragment) [QXP65534.1]
  H0I28_09915 (fragment) [QXP65535.1]
  H0I28_10025 [QXP65556.1]
  H0I28_10045 [QXP65559.1]
GH171
  H0I28_15360 [QXP66522.1]
  H0I28_07040 [QXP68249.1]
GHnc
  H0I28_01060 [QXP67127.1]
GT1
  H0I28_01935 [QXP67284.1]
GT2
  H0I28_09245 [QXP65411.1]
  H0I28_12135 [QXP65936.1]
  H0I28_15890 [QXP66624.1]
  H0I28_00260 [QXP66978.1]
  H0I28_12935 [QXP66088.1]
  H0I28_00265 [QXP66979.1]
  H0I28_12115 [QXP65932.1]
  H0I28_09730 [QXP65501.1]
  H0I28_09735 [QXP65502.1]
  H0I28_13435 [QXP66180.1]
  H0I28_02035 [QXP67302.1]
  H0I28_02960 [QXP67474.1]
  H0I28_02085 [QXP67312.1]
  H0I28_03070 [QXP67496.1]
  H0I28_03420 [QXP67564.1]
  H0I28_02100 [QXP68652.1]
  H0I28_03605 (fragment) [QXP67600.1]
  H0I28_03600 [QXP67599.1]
  H0I28_02065 [QXP67308.1]
  H0I28_05550 [QXP67966.1]
GT4
  H0I28_01180 [QXP67150.1]
  H0I28_12125 [QXP65934.1]
  H0I28_01175 [QXP67149.1]
  H0I28_01065 [QXP67128.1]
  H0I28_00215 [QXP66969.1]
  H0I28_09235 [QXP65409.1]
  H0I28_10705 (GlgA) [QXP65679.1]
  H0I28_00240 [QXP66974.1]
  H0I28_11920 [QXP65896.1]
  H0I28_05560 [QXP67968.1]
  H0I28_04535 (BshA) [QXP67776.1]
  H0I28_05565 [QXP67969.1]
  H0I28_05570 [QXP67970.1]
  H0I28_05525 [QXP67961.1]
  H0I28_03065 [QXP67495.1]
  H0I28_03090 [QXP67500.1]
  H0I28_03080 [QXP67498.1]
  H0I28_05545 [QXP67965.1]
  H0I28_03075 [QXP67497.1]
  H0I28_03100 [QXP67502.1]
GT5
  H0I28_12870 [QXP66075.1]
GT11
  H0I28_02995 [QXP67481.1]
GT19
  H0I28_16080 (LpxB) [QXP66660.1]
GT26
  H0I28_05520 [QXP67960.1]
GT28
  H0I28_09545 (MurG) [QXP65467.1]
GT30
  H0I28_11845 [QXP65881.1]
GT32
  H0I28_12150 [QXP65939.1]
  H0I28_02990 [QXP67480.1]
GT35
  H0I28_00735 (GlgP) [QXP67066.1]
GT51
  H0I28_12425 [QXP65992.1]
  H0I28_15075 (PbpC) [QXP68783.1]
GT119
  H0I28_10885 [QXP65714.1]
  H0I28_09550 [QXP65468.1]
GT121
  H0I28_12140 [QXP65937.1]
GTnc
  H0I28_12105 [QXP65930.1]
  H0I28_03035 [QXP67489.1]
  H0I28_15300 (fragment) [QXP68788.1]
  H0I28_06290 [QXP68108.1]
  H0I28_03580 [QXP67595.1]
  H0I28_03030 [QXP67488.1]
PL6
  H0I28_10650 [QXP65675.1]
  H0I28_10640 [QXP65673.1]
  H0I28_16585 [QXP66752.1]
PL7
  H0I28_10580 [QXP65661.1]
  H0I28_10525 [QXP65651.1]
  H0I28_10565 [QXP65658.1]
PL17
  H0I28_10635 [QXP65672.1]
CE11
  H0I28_04325 [QXP67737.1]
CE14
  H0I28_02730 (Bshb1) [QXP67434.1]
CE20
  H0I28_14490 [QXP66373.1]
  H0I28_14515 [QXP68776.1]
CBM47
  H0I28_14450 [QXP66366.1]
  H0I28_14455 [QXP66367.1]
CBM48+GH13
  H0I28_10720 (GlgB) [QXP65682.1]
CBM50
  H0I28_07130 [QXP68266.1]
CBM98+CBM48+GH13
  H0I28_03440 [QXP67568.1]
CBM102+CBM102
  H0I28_03640 [QXP67607.1]
CBM102+CBM102+CBM102
  H0I28_03680 [QXP67615.1]
CBM103+GH16
  H0I28_03645 [QXP67608.1]
CBMnc+GH107
  H0I28_09980 [QXP65547.1]